One subsystem of 9785 (GEMsforTrophicLevels), a genome-scale metabolic model of Loxodonta africana: 25 reactions and 75 genes.

reaction | equation | compartment | EC | gene rule | PMID
HMR_0787 | glucosylceramide pool + H2O -> ceramide pool + glucose | lysosome | 3.2.1.45 | GBA1 or SAPCD1 | -
HMR_0794 | dehydroepiandrosterone sulfate + H2O -> dehydroepiandrosterone + H+ + sulfate | cytosol | 3.1.6.2 | ENSLAFG00000015149 | -
HMR_0797 | H2O + SM pool -> ceramide pool + H+ + phosphocholine | lysosome | 3.1.4.12 | SMPD2 or SMPD1 or SMPD4 or ENSLAFG00000031425 or ENPP7 | -
Beta-N-Acetylhexosaminidase | globoside + H2O -> globotriaosylceramide + N-acetylgalactosamine | lysosome | 3.2.1.52 | HEXA or HEXB or HEXD | -
HMR_0804 | globotriaosylceramide + H2O -> galactose + LacCer pool | lysosome | 3.2.1.52 | HEXA or HEXB or HEXD | -
HMR_0832 | GM1 + H2O -> galactose + GM2 | lysosome | 3.2.1.23 | GLB1L and LCT and GLB1 and TMPPE | -
HMR 0835 | GM2 + GM2A -> GM2A-GM2 | lysosome | - | GM2A | -
Beta-N-Acetylhexosaminidase | GM2A-GM2 + H2O -> GM2A + GM3 + N-acetylgalactosamine | lysosome | 3.2.1.52 | HEXA or HEXB or HEXD | -
HMR_0826 | GM3 + H2O -> LacCer pool + N-acetylneuraminate | lysosome | 3.2.1.18 | NEU2 or NEU3 or NEU1 or NEU4 | -
HMR_0834 | H2O + GM4 -> D-galactosyl-N-acylsphingosine + H+ + N-acetylneuraminate | lysosome | 3.2.1.18 | TICRR or NEU2 or NEU3 or NEU1 or NEU4 | -
HMR_0792 | D-galactosyl-N-acylsphingosine + PAPS -> H+ + PAP + sulfatide | lysosome | 2.8.2.11 | GAL3ST1 | -
HMR_0790 | H2O + sulfatide -> D-galactosyl-N-acylsphingosine + H+ + sulfate | lysosome | 3.1.6.8 | LOC135229072 or ARSA | -
Galactosylceramidase | D-galactosyl-N-acylsphingosine + H2O -> ceramide pool + glucose | lysosome | 3.2.1.46 | GALC | -
HMR_0914 | H2O + psychosine -> galactose + sphingosine | lysosome | 3.2.1.46 | GALC | 8281145
HMR_0915 | PAPS + psychosine <-> H+ + PAP + psychosine sulfate | cytosol | 2.8.2.11 | GAL3ST1 | 1330860
HMR_0919 | ceramide pool + UDP-galactose -> D-galactosyl-N-acylsphingosine + H+ + UDP | cytosol | 2.4.1.45 | UGT8 | 9125199, 423891
HMR_0924 | D-galactosyl-N-acylsphingosine + UDP-galactose -> digalactosylceramide + H+ + UDP | cytosol | 2.4.1.- | B3GNT5 or PIGM or B4GALNT4 or B4GALT1 or UGGT1 or B4GALT5 or B3GNT6 or STT3B or B3GNT2 or GLT8D2 or MGAT4D or POMGNT1 or B3GLCT or GALNTL5 or GBGT1 or ENSLAFG00000005853 or B3GALNT2 or A4GNT or FUT4 or OGT or GALNT7 or B4GALNT2 or STT3A or ALG1 or B4GALNT3 or B3GNT7 or B3GALT1 or B4GALT3 or PIGB or POFUT3 or ENSLAFG00000015156 or UGGT2 or GLT8D1 or MGAT5B or B3GNT4 or PIGV or B3GALT2 or POGLUT1 or B4GALT6 or B4GALT4 or GLT6D1 or POFUT4 or B3GNT3 or B4GALT2 or ENSLAFG00000026827 or B3GNT9 or FUT9 or B4GALT7 or ENSLAFG00000031589 | 7930586
HMR_0920 | ceramide pool + UDP-galactose -> D-galactosyl-N-acylsphingosine + H+ + UDP | Golgi apparatus | 2.4.1.45 | UGT8 | 9125199, 423891
HMR_0925 | D-galactosyl-N-acylsphingosine + UDP-galactose -> digalactosylceramide + H+ + UDP | Golgi apparatus | 2.4.1.- | B3GNT5 or PIGM or B4GALNT4 or B4GALT1 or UGGT1 or B4GALT5 or B3GNT6 or STT3B or B3GNT2 or GLT8D2 or MGAT4D or POMGNT1 or B3GLCT or GALNTL5 or GBGT1 or ENSLAFG00000005853 or B3GALNT2 or A4GNT or FUT4 or OGT or GALNT7 or B4GALNT2 or STT3A or ALG1 or B4GALNT3 or B3GNT7 or B3GALT1 or B4GALT3 or PIGB or POFUT3 or ENSLAFG00000015156 or UGGT2 or GLT8D1 or MGAT5B or B3GNT4 or PIGV or B3GALT2 or POGLUT1 or B4GALT6 or B4GALT4 or GLT6D1 or POFUT4 or B3GNT3 or B4GALT2 or ENSLAFG00000026827 or B3GNT9 or FUT9 or B4GALT7 or ENSLAFG00000031589 | 7930586
HMR_0921 | ceramide pool + UDP-galactose -> D-galactosyl-N-acylsphingosine + H+ + UDP | endoplasmic reticulum | 2.4.1.45 | UGT8 | 9125199, 423891
HMR_0926 | glucosylceramide pool + UDP-galactose -> H+ + LacCer pool + UDP | cytosol | 2.4.1.- | B3GNT5 or PIGM or B4GALNT4 or B4GALT1 or UGGT1 or B4GALT5 or B3GNT6 or STT3B or B3GNT2 or GLT8D2 or MGAT4D or POMGNT1 or B3GLCT or GALNTL5 or GBGT1 or ENSLAFG00000005853 or B3GALNT2 or A4GNT or FUT4 or OGT or GALNT7 or B4GALNT2 or STT3A or ALG1 or B4GALNT3 or B3GNT7 or B3GALT1 or B4GALT3 or PIGB or POFUT3 or ENSLAFG00000015156 or UGGT2 or GLT8D1 or MGAT5B or B3GNT4 or PIGV or B3GALT2 or POGLUT1 or B4GALT6 or B4GALT4 or GLT6D1 or POFUT4 or B3GNT3 or B4GALT2 or ENSLAFG00000026827 or B3GNT9 or FUT9 or B4GALT7 or ENSLAFG00000031589 | 11172001
N-Acylsphingosine Galactosyltransferase | UDP-galactose + ceramide pool -> H+ + UDP + D-galactosyl-N-acylsphingosine | extracellular | 2.4.1.47 | - | 423891, 9125199
N-Acylsphingosine Galactosyltransferase | UDP-galactose + ceramide pool -> H+ + UDP + D-galactosyl-N-acylsphingosine | nucleus | 2.4.1.47 | - | 423891, 9125199
Galactosylceramide Sulfotransferase | PAPS + psychosine -> H+ + PAP + psychosine sulfate | Golgi apparatus | 2.8.2.11 | GAL3ST1 | 1330860
Galactosylceramide Sulfotransferase | PAPS + Galactosyl Glucosyl Ceramide -> PAP + lactosylceramide sulfate | Golgi apparatus | 2.8.2.11 | GAL3ST1 | 1330860

Subsystem: Glycosphingolipid metabolism